EMBL GEMs Alicyclobacillus mali NBRC 102425: Glyoxylate Metabolism
Organism: Alicyclobacillus mali NBRC 102425
3 reactions and 3 genes.
The model file names no subsystems; reactions are grouped by the subsystem or pathway that their identifiers have in BiGG, VMH, KEGG or MetaCyc, so a group may be only a fragment of its pathway.

reaction | equation | compartment | EC | gene rule | PMID
GLYCK: Glycerate kinase | ATP + (R)-Glycerate → 3-Phospho-D-glycerate + ADP + H+ | cytosol | 2.7.1.31 | WP_067846062.1 | -
GLYCLTDx: Glycolate dehydrogenase (NAD) | Glyoxylate + H+ + NADH → Glycolate + NAD+ | cytosol | 1.1.1.79 | WP_067845803.1 or WP_067848380.1 | -
GLYCLTDy: Glycolate dehydrogenase (NADP) | Glyoxylate + H+ + NADPH → Glycolate + NADP+ | cytosol | 1.1.1.79 | WP_067845803.1 | -